Mureine biosynthesis in Phoenicibacter congonensis Marseille-P3241

Genome GCF_900169485.1 (Actinomycetota); 11 of 11 orthologous groups present.

- MurA, UDP-N-acetylglucosamine enolpyruvyl transferase (COG0766; EC 2.5.1.7): B5449_RS03260 (WP_079535748.1, 424 aa)
  phosphoenolpyruvate + UDP-N-acetyl-alpha-D-glucosamine = UDP-N-acetyl-3-O-(1-carboxyvinyl)-alpha-D-glucosamine + phosphate
- MurB, UDP-N-acetylmuramate dehydrogenase (COG0812; 1.3.1.98): B5449_RS02350 (WP_079535549.1, 312 aa)
  UDP-N-acetyl-alpha-D-muramate + NADP(+) = UDP-N-acetyl-3-O-(1-carboxyvinyl)-alpha-D-glucosamine + NADPH + H(+)
- MurC, UDP-N-acetylmuramate-alanine ligase (COG0773; EC 6.3.2.8): B5449_RS02345 (WP_079535547.1, 469 aa)
  UDP-N-acetyl-alpha-D-muramate + L-alanine + ATP = UDP-N-acetyl-alpha-D-muramoyl-L-alanine + ADP + phosphate + H(+)
- MurD, UDP-N-acetylmuramoylalanine-D-glutamate ligase (COG0771; EC 6.3.2.9): B5449_RS02330 (WP_079535541.1, 432 aa)
  UDP-N-acetyl-alpha-D-muramoyl-L-alanine + D-glutamate + ATP = UDP-N-acetyl-alpha-D-muramoyl-L-alanyl-D-glutamate + ADP + phosphate + H(+)
- MurE, UDP-N-acetylmuramyl tripeptide synthase (COG0769; EC 6.3.2.13): B5449_RS00645 (WP_147571473.1, 478 aa), B5449_RS00800 (WP_079535239.1, 791 aa)
  UDP-N-acetyl-alpha-D-muramoyl-L-alanyl-D-glutamate + meso-2,6-diaminopimelate + ATP = UDP-N-acetyl-alpha-D-muramoyl-L-alanyl-gamma-D-glutamyl-meso-2,6-diaminopimelate + ADP + phosphate + H(+)
- MurF, UDP-N-acetylmuramyl pentapeptide synthase (COG0770; EC 6.3.2.10): B5449_RS02945 (WP_079535693.1, 530 aa)
  UDP-N-acetyl-alpha-D-muramoyl-L-alanyl-gamma-D-glutamyl-L-lysine + D-alanyl-D-alanine + ATP = UDP-N-acetyl-alpha-D-muramoyl-L-alanyl-gamma-D-glutamyl-L-lysyl-D-alanyl-D-alanine + ADP + phosphate + H(+)
- Rfe, UDP-N-acetylmuramyl pentapeptide phosphotransferase/UDP-N-acetylglucosamine-1-phosphate transferase (COG0472; EC 2.7.8.13): B5449_RS02325 (WP_079535539.1, 346 aa), B5449_RS04775 (WP_079536119.1, 394 aa)
  UDP-N-acetyl-alpha-D-muramoyl-L-alanyl-gamma-D-glutamyl-L-lysyl-D-alanyl-D-alanine + di-trans,octa-cis-undecaprenyl phosphate = Mur2Ac(oyl-L-Ala-gamma-D-Glu-L-Lys-D-Ala-D-Ala)-di-trans,octa-cis-undecaprenyl diphosphate + UMP
- MurG, UDP-N-acetylglucosamine:LPS N-acetylglucosamine transferase (COG0707; EC 2.4.1.227): B5449_RS02340 (WP_079535545.1, 364 aa), B5449_RS02410 (WP_079535574.1, 413 aa)
  Mur2Ac(oyl-L-Ala-gamma-D-Glu-L-Lys-D-Ala-D-Ala)-di-trans,octa-cis-undecaprenyl diphosphate + UDP-N-acetyl-alpha-D-glucosamine = beta-D-GlcNAc-(1->4)-Mur2Ac(oyl-L-Ala-gamma-D-Glu-L-Lys-D-Ala-D-Ala)-di-trans,octa-cis-undecaprenyl diphosphate + UDP + H(+)
- MurI, Glutamate racemase (COG0796; EC 5.1.1.3): B5449_RS03140 (WP_157887283.1, 280 aa)
  L-glutamate = D-glutamate
- DdlA, D-alanine-D-alanine ligase (COG1181; EC 6.3.2.4): B5449_RS02950 (WP_079535694.1, 390 aa)
  2 D-alanine + ATP = D-alanyl-D-alanine + ADP + phosphate + H(+)
- Alr, Alanine racemase (COG0787; EC 5.1.1.1): B5449_RS00455 (WP_079535180.1, 394 aa)
  L-alanine = D-alanine
